One subsystem of 238.47 (emmamglass/ProbioticsAndWomensHealth), a genome-scale metabolic model of Elizabethkingia meningoseptica: 3 reactions and 2 genes.
The model file names no subsystems; reactions are grouped by the subsystem or pathway that their identifiers have in BiGG, VMH, KEGG or MetaCyc, so a group may be only a fragment of its pathway.
The model names genes by KEGG entries, such as emg:BBD33_11800. These are probably homologs, not this organism's own genes.

reaction | equation | compartment | EC | gene rule | PMID
rxn07689 | (+)-7-Isojasmonic acid CoA + Acetyl-CoA <=> 3-Oxo-OPC4-CoA + CoA | cytosol | 2.3.1.16 | emg:BBD33_11800 or emg:BBD33_06100 | -
rxn07681 | OPC6-CoA + Acetyl-CoA <=> 3-Oxo-OPC8-CoA + CoA | cytosol | 2.3.1.16 | emg:BBD33_11800 or emg:BBD33_06100 | -
rxn07685 | OPC4-CoA + Acetyl-CoA <=> 3-Oxo-OPC6-CoA + CoA | cytosol | 2.3.1.16 | emg:BBD33_11800 or emg:BBD33_06100 | -

Genes: emg:BBD33_11800, emg:BBD33_06100

Subsystem: alpha-Linolenic acid metabolism